Organism: Caballeronia telluris. Proteins placed by automatic annotation (unreviewed entries).

Sub-pathway: (S)-malate from fumarate
Step 1 of 1: fumarate hydratase (EC 4.2.1.2). Genes: fumC (AWB66_02613, A0A158HT32)
  (S)-malate = fumarate + H2O [RHEA:12460]

Sub-pathway: isocitrate from oxaloacetate
Step 1 of 2: citrate synthase (unknown stereospecificity) (EC 2.3.3.16); citrate (Si)-synthase (EC 2.3.3.1). Genes: AWB66_04990 (A0A158JZS3)
  oxaloacetate + acetyl-CoA + H2O = citrate + CoA + H(+) [RHEA:16845]
Step 1 of 2: citrate synthase (unknown stereospecificity) (EC 2.3.3.16); citrate (Si)-synthase (EC 2.3.3.1); 2-methylcitrate synthase (EC 2.3.3.5). Genes: AWB66_04175 (A0A158JEE7), AWB66_06238 (A0A158KII2)
  oxaloacetate + acetyl-CoA + H2O = citrate + CoA + H(+) [RHEA:16845]
  propanoyl-CoA + oxaloacetate + H2O = (2S,3S)-2-methylcitrate + CoA + H(+) [RHEA:23780]
Step 2 of 2: aconitate hydratase (EC 4.2.1.3); 2-methylisocitrate dehydratase (EC 4.2.1.99). Genes: AWB66_01637 (A0A158G7M9), AWB66_06241 (A0A158KGX5)
  citrate = D-threo-isocitrate [RHEA:10336]
  (2S,3R)-3-hydroxybutane-1,2,3-tricarboxylate = 2-methyl-cis-aconitate + H2O [RHEA:17941]

Sub-pathway: succinate from succinyl-CoA (ligase route)
Step 1 of 1: succinate--CoA ligase (ADP-forming) (EC 6.2.1.5); succinate--CoA ligase (GDP-forming) (EC 6.2.1.4). Genes: sucD (AWB66_03656, A0A158J1G5), sucC (AWB66_03657, A0A158J212), sucD (AWB66_04077, A0A158JBS7), sucC (AWB66_04078, A0A158JBT1)
  succinate + ATP + CoA = succinyl-CoA + ADP + phosphate [RHEA:17661]
  GTP + succinate + CoA = succinyl-CoA + GDP + phosphate [RHEA:22120]

Not placed at a step:
Other members. Genes: AWB66_05500 (A0A158K6Y0), AWB66_06316 (A0A158KI37), AWB66_06430 (A0A158KLA9)

Pathway: tricarboxylic acid cycle (carbohydrate metabolism) in Caballeronia telluris.
